Organism: Zea mays B73
Source: MaizeGDB_E2P2_B73 E2P2 pathway table (computationally predicted pathway/genome database)

Reactions in order:
1. α-D-glucose 6-phosphate <=> β-D-fructofuranose 6-phosphate (EC 5.3.1.9)
   enzyme: glucose-6-phosphate isomerase, encoded by Zm00001eb059230, Zm00001eb101090, Zm00001eb315420
2. β-D-fructofuranose 6-phosphate <=> D-mannopyranose 6-phosphate (EC 5.3.1.8)
   enzyme: mannose-6-phosphate isomerase, encoded by Zm00001eb125530, Zm00001eb167360, Zm00001eb230120, Zm00001eb266540, Zm00001eb335020, Zm00001eb335030
3. D-mannopyranose 6-phosphate => α-D-mannose 1-phosphate (EC 5.4.2.8)
   enzyme: phosphomannomutase, encoded by Zm00001eb065790, Zm00001eb306410, Zm00001eb308980
4. H+ + α-D-mannose 1-phosphate + GTP => GDP-α-D-mannose + diphosphate (EC 2.7.7.13)
   enzyme: mannose-1-phosphate guanylyltransferase, encoded by Zm00001eb007180, Zm00001eb012020, Zm00001eb148030, Zm00001eb367780, Zm00001eb400530

Genes (17): Zm00001eb059230, Zm00001eb101090, Zm00001eb315420, Zm00001eb125530, Zm00001eb167360, Zm00001eb230120, Zm00001eb266540, Zm00001eb335020, Zm00001eb335030, Zm00001eb065790, Zm00001eb306410, Zm00001eb308980, Zm00001eb007180, Zm00001eb012020, Zm00001eb148030, Zm00001eb367780, Zm00001eb400530

The pathway described above is: GDP-mannose biosynthesis

Identifier: PWY-5659
Pathway class: GDP-sugar Biosynthesis
Linked pathways: GDP-α-D-mannose -> GDP-L-fucose biosynthesis I (from GDP-D-mannose)
Evidence in the reference record: experimental

Summary (from the reference record of this pathway):
General Information: Most of the carbon fixed by higher plants is used in the the synthesis of the cell wall. In addition, smaller amounts are also incorporated into a variety of glycosylated molecules, such as glycoproteins, proteoglycans and glycolipids. The enzymes involved in the synthesis of these molecules are known as glycosyltransferases, which utilize nucleoside 5'-diphospho-sugars (also known as or NTP-sugars, sugar nucleotides or nucleotide sugars) as donor substrates. Two of the major points of synthesis of NTP-sugars are the synthesis of UDP-D-glucose and GDP-α-D-mannose, from which most other NTP-sugars are derived. GDP-α-D-mannose is synthesized from α-D-mannose 1-phosphate and GTP by a GDP-mannose pyrophosphorylase. GDP-mannose is a precursor for a number of other GDP-sugars including GDP-L-fucose and GDP-β-L-galactose, the latter being involved in ascorbic acid (vitamin C) biosynthesis (see L-ascorbate biosynthesis I (L-galactose pathway)). Furthermore, GDP-mannose is important for the addition of mannose residues to cell wall molecules [PMID 11226227], as well as a precursor of GDP-fucose (see GDP-L-fucose biosynthesis I (from GDP-D-mannose)), which is used to add fucose residues [PMID 10373113, 11226227].
